Pyridoxal phosphate biosynthesis in Ahniella affigens D13

Genome GCF_003015185.1 (Gammaproteobacteria); 4 of 8 orthologous groups present.

- dxs, Deoxyxylulose-5-phosphate synthase (COG1154; EC 2.2.1.7): C7S18_RS16245 (WP_106892558.1, 631 aa)
- pdxA, 4-hydroxy-L-threonine phosphate dehydrogenase PdxA (COG1995; EC 1.1.1.262): C7S18_RS00225 (WP_106889641.1, 324 aa)
- pdxJ, Pyridoxine 5'-phosphate synthase PdxJ (COG0854; EC 2.6.99.2): C7S18_RS18755 (WP_106892998.1, 250 aa)
- pdxH, Pyridoxine/pyridoxamine 5'-phosphate oxidase (COG0259; EC 1.4.3.5): C7S18_RS09845 (WP_106891400.1, 195 aa)
Not found in this genome: PdxB (COG1052), pdxK (COG2240), SNZ1 (COG0214), SNZ2 (COG0311)
